Cell wall organisation > hemicellulose > xyloglucan > modification and degradation > xyloglucan endotransglucosylase/hydrolase
Elaeis guineensis, MapMan bin assignment (PLAZA 5.0)

Identifier: 21.2.1.2.6
Parent bin: Cell wall organisation > hemicellulose > xyloglucan > modification and degradation

Genes assigned to this bin (4):
- p5.00_sc00017_p0183
- p5.00_sc00134_p0084
- p5.00_sc00097_p0032
- p5.00_sc00927_p0001
